EIF5A hypusination in Campylorhamphus procurvoides

Class: Protein modification. Proteins placed by automatic annotation (unreviewed entries).

Member: deoxyhypusine monooxygenase (EC 1.14.99.29). Genes: Dohh (CAMPRO_R04645, A0A851N1R7)
  [eIF5A protein]-deoxyhypusine + AH2 + O2 = [eIF5A protein]-hypusine + A + H2O [RHEA:14101]
